A KEGG organism pathway
Organism: Tessaracoccus aquimaris (Prokaryotes > Bacteria > Actinomycetota > Tessaracoccus)
Genes are placed on KEGG's reference pathway by orthology. The organism may not use every step.

Reactions
L-Tyrosine => L-Tyrosyl-tRNA(Tyr). ATP + L-Tyrosine + tRNA(Tyr) <=> AMP + Diphosphate + L-Tyrosyl-tRNA(Tyr) (R02918, EC 6.1.1.1). Catalysed by tyrosyl-tRNA synthetase: BW730_03065.
L-Alanine => L-Alanyl-tRNA. ATP + L-Alanine + tRNA(Ala) <=> AMP + Diphosphate + L-Alanyl-tRNA (R03038, EC 6.1.1.7). Catalysed by alanyl-tRNA synthetase: BW730_06100.
L-Arginine => L-Arginyl-tRNA(Arg). ATP + L-Arginine + tRNA(Arg) <=> AMP + Diphosphate + L-Arginyl-tRNA(Arg) (R03646, EC 6.1.1.19). Catalysed by arginyl-tRNA synthetase: BW730_17160.
L-Asparaginyl-tRNA(Asn) => L-Aspartyl-tRNA(Asn). L-Asparaginyl-tRNA(Asn) + L-Glutamate + Orthophosphate + ADP <=> L-Aspartyl-tRNA(Asn) + L-Glutamine + ATP + H2O (R04212, EC 6.3.5.6). Catalysed by aspartyl-tRNA(Asn)/glutamyl-tRNA(Gln) amidotransferase subunit A: BW730_06450; aspartyl-tRNA(Asn)/glutamyl-tRNA(Gln) amidotransferase subunit B: BW730_06445; aspartyl-tRNA(Asn)/glutamyl-tRNA(Gln) amidotransferase subunit C: BW730_06455.
Glutaminyl-tRNA => L-Glutamyl-tRNA(Gln). Glutaminyl-tRNA + L-Glutamate + Orthophosphate + ADP <=> L-Glutamyl-tRNA(Gln) + L-Glutamine + ATP + H2O (R03905, EC 6.3.5.7). Catalysed by aspartyl-tRNA(Asn)/glutamyl-tRNA(Gln) amidotransferase subunit A: BW730_06450; aspartyl-tRNA(Asn)/glutamyl-tRNA(Gln) amidotransferase subunit B: BW730_06445; aspartyl-tRNA(Asn)/glutamyl-tRNA(Gln) amidotransferase subunit C: BW730_06455.
L-Leucine => L-Leucyl-tRNA. ATP + L-Leucine + tRNA(Leu) <=> AMP + Diphosphate + L-Leucyl-tRNA (R03657, EC 6.1.1.4). Catalysed by leucyl-tRNA synthetase: BW730_04220.
L-Lysine => L-Lysyl-tRNA. ATP + L-Lysine + tRNA(Lys) <=> AMP + Diphosphate + L-Lysyl-tRNA (R03658, EC 6.1.1.6). Catalysed by lysyl-tRNA synthetase, class II: BW730_12280.
L-Methionine => L-Methionyl-tRNA. ATP + L-Methionine + tRNA(Met) <=> AMP + Diphosphate + L-Methionyl-tRNA (R03659, EC 6.1.1.10). Catalysed by methionyl-tRNA synthetase: BW730_09600.
L-Methionyl-tRNA + 10-Formyltetrahydrofolate <=> Tetrahydrofolate + N-Formylmethionyl-tRNA (R03940, EC 2.1.2.9). Catalysed by methionyl-tRNA formyltransferase: BW730_05970.
L-Phenylalanine => L-Phenylalanyl-tRNA(Phe). ATP + L-Phenylalanine + tRNA(Phe) <=> AMP + Diphosphate + L-Phenylalanyl-tRNA(Phe) (R03660, EC 6.1.1.20). Catalysed by phenylalanyl-tRNA synthetase alpha chain: BW730_02970; phenylalanyl-tRNA synthetase beta chain: BW730_02975.
L-Proline => L-Prolyl-tRNA(Pro). ATP + L-Proline + tRNA(Pro) <=> AMP + Diphosphate + L-Prolyl-tRNA(Pro) (R03661, EC 6.1.1.15). Catalysed by prolyl-tRNA synthetase: BW730_00955, BW730_03685.
L-Serine => L-Seryl-tRNA(Ser). ATP + L-Serine + tRNA(Ser) <=> AMP + Diphosphate + L-Seryl-tRNA(Ser) (R03662, EC 6.1.1.11). Catalysed by seryl-tRNA synthetase: BW730_15980.
L-Threonine => L-Threonyl-tRNA(Thr). ATP + L-Threonine + tRNA(Thr) <=> AMP + Diphosphate + L-Threonyl-tRNA(Thr) (R03663, EC 6.1.1.3). Catalysed by threonyl-tRNA synthetase: BW730_05285.
L-Tryptophan => L-Tryptophanyl-tRNA(Trp). ATP + L-Tryptophan + tRNA(Trp) <=> AMP + Diphosphate + L-Tryptophanyl-tRNA(Trp) (R03664, EC 6.1.1.2). Catalysed by tryptophanyl-tRNA synthetase: BW730_04990.
L-Valine => L-Valyl-tRNA(Val). ATP + L-Valine + tRNA(Val) <=> AMP + Diphosphate + L-Valyl-tRNA(Val) (R03665, EC 6.1.1.9). Catalysed by valyl-tRNA synthetase: BW730_02400.
L-Aspartate => L-Aspartyl-tRNA(Asp). tRNA(Asp) + L-Aspartate + ATP <=> L-Aspartyl-tRNA(Asp) + Diphosphate + AMP (R05577, EC 6.1.1.12). Catalysed by aspartyl-tRNA synthetase: BW730_06150.
L-Glutamate => L-Glutamyl-tRNA(Glu). tRNA(Glu) + L-Glutamate + ATP <=> L-Glutamyl-tRNA(Glu) + Diphosphate + AMP (R05578, EC 6.1.1.17). Catalysed by glutamyl-tRNA synthetase: BW730_09100.
L-Serine => L-Seryl-tRNA(Sec). ATP + L-Serine + tRNA(Sec) <=> AMP + Diphosphate + L-Seryl-tRNA(Sec) (R08218, EC 6.1.1.11). Catalysed by seryl-tRNA synthetase: BW730_15980.

Other genes on the map
BW730_03995: tRNA-Ala [K14218]
BW730_11480: tRNA-Ala [K14218]
BW730_14370: tRNA-Ala [K14218]
BW730_02060: tRNA-Arg [K14219]
BW730_06705: tRNA-Arg [K14219]
BW730_11540: tRNA-Arg [K14219]
BW730_16260: tRNA-Arg [K14219]
BW730_04635: tRNA-Asn [K14220]
BW730_01070: tRNA-Asp [K14221]
BW730_05220: tRNA-Cys [K14222]
BW730_03325: tRNA-Gln [K14223]
BW730_11305: tRNA-Gln [K14223]
BW730_01075: tRNA-Glu [K14224]
BW730_03330: tRNA-Glu [K14224]
BW730_02310: tRNA-Gly [K14225]
BW730_05215: tRNA-Gly [K14225]
BW730_17205: tRNA-Gly [K14225]
BW730_02050: tRNA-His [K14226]
BW730_14670: tRNA-Ile [K14227]
BW730_01550: tRNA-Leu [K14228]
BW730_02880: tRNA-Leu [K14228]
BW730_06860: tRNA-Leu [K14228]
BW730_07760: tRNA-Leu [K14228]
BW730_11135: tRNA-Leu [K14228]
BW730_17025: tRNA-Leu [K14228]
BW730_01090: tRNA-Lys [K14229]
BW730_01615: tRNA-Lys [K14229]
BW730_01450: tRNA-Met [K14230]
BW730_04685: tRNA-Met [K14230]
BW730_07010: tRNA-Met [K14230]
BW730_01065: tRNA-Phe [K14231]
BW730_00865: tRNA-Pro [K14232]
BW730_02305: tRNA-Pro [K14232]
BW730_05855: tRNA-Pro [K14232]
BW730_17680: tRNA-Pro [K14232]
BW730_16150: tRNA-Ser [K14233]
BW730_16165: tRNA-Ser [K14233]
BW730_16350: tRNA-Ser [K14233]
BW730_17560: tRNA-Ser [K14233]
BW730_01445: tRNA-Thr [K14234]
BW730_11720: tRNA-Thr [K14234]
BW730_17840: tRNA-Thr [K14234]
BW730_09240: tRNA-Trp [K14235]
BW730_01430: tRNA-Tyr [K14236]
BW730_04850: tRNA-Val [K14237]
BW730_05210: tRNA-Val [K14237]
BW730_05225: tRNA-Val [K14237]

The pathway described above: Aminoacyl-tRNA biosynthesis - Tessaracoccus aquimaris
KEGG pathway tes00970
Class: Genetic Information Processing > Translation
